Protein lipoylation via endogenous pathway in Roseospira navarrensis

Class: Protein modification. Proteins placed by automatic annotation (unreviewed entries).

Sub-pathway: protein N(6)-(lipoyl)lysine from octanoyl-[acyl-carrier-protein]
Step 1 of 2: lipoyl(octanoyl) transferase (EC 2.3.1.181). Genes: lipB (GHC57_07790, A0A7X1ZD86)
  octanoyl-[ACP] + L-lysyl-[protein] = N(6)-octanoyl-L-lysyl-[protein] + holo-[ACP] + H(+) [RHEA:17665]
Step 2 of 2: lipoyl synthase (EC 2.8.1.8). Genes: lipA (GHC57_06320, A0A7X2D2B7)
  [[Fe-S] cluster scaffold protein carrying a second [4Fe-4S](2+) cluster] + N(6)-octanoyl-L-lysyl-[protein] + 2 oxidized [2Fe-2S]-[ferredoxin] + 2 S-adenosyl-L-methionine + 4 H(+) = [[Fe-S] cluster scaffold protein] + N(6)-[(R)-dihydrolipoyl]-L-lysyl-[protein] + 4 Fe(3+) + 2 hydrogen sulfide + 2 5'-deoxyadenosine + 2 L-methionine + 2 reduced [2Fe-2S]-[ferredoxin] [RHEA:16585]
